One subsystem of AGORA2 Peptoniphilus lacrimalis 315 B, a genome-scale metabolic model of Peptoniphilus lacrimalis 315 B, version 2.01: 7 reactions and 2 genes.
Reactions are grouped by the subsystem they have in other AGORA2 strains.

1. ITP oxaloacetate carboxy lyase adding ITP phosphoenolpyruvate forming
   ITP(3-) + Oxaloacetate <-> Carbon dioxide + IDP(3-) + Phosphoenolpyruvate  (cytoplasm)
   Genes: HMPREF0628_RS01550
   MetaNetX MNXR71850

2. 2-oxoglutarate synthase (irreversible)
   Carbon dioxide + Reduced ferredoxin + Succinyl-CoA -> 2-Oxoglutarate + Coenzyme A + Oxidized ferredoxin + proton  (cytoplasm)
   Genes: 596330.3.135_17.peg

3. succinate dehyrdogenase, EC 1.3.99.1
   Flavin adenine dinucleotide reduced + Ubiquinone-8 <-> Flavin adenine dinucleotide oxidized + Ubiquinol-8  (cytoplasm)
   MetaNetX MNXR84240

4. fumarate reductase, EC 1.3.99.1
   Fumarate + Menaquinol 8 -> Menaquinone 8 + Succinate  (cytoplasm)
   MetaNetX MNXR26704

5. succinate dehydrogenase, EC 1.3.5.2
   Flavin adenine dinucleotide oxidized + Succinate <-> Flavin adenine dinucleotide reduced + Fumarate  (cytoplasm)
   MetaNetX MNXR82874

6. fumarate reductase, EC 1.3.99.1
   2-Demethylmenaquinol 8 + Fumarate -> 2-Demethylmenaquinone 8 + Succinate  (cytoplasm)
   MetaNetX MNXR69006

7. fumarate reductase, EC 1.3.99.1
   Fumarate + Ubiquinol-8 -> Ubiquinone-8 + Succinate  (cytoplasm)

Subsystem: Citric acid cycle